Organism: Kalanchoe marnieriana
Source: PlantRegMap
Method: promoter scan with the factor's binding motif, no further support

Genes with the motif in their promoter (335):
Kalax.0071s0059 Kalax.0018s0018 Kalax.0103s0006 Kalax.0202s0017 Kalax.0652s0019 Kalax.0741s0009 Kalax.0613s0005 Kalax.0080s0062 Kalax.0061s0093 Kalax.0588s0015 Kalax.0052s0125 Kalax.0092s0015 Kalax.0009s0021 Kalax.1225s0005 Kalax.0863s0002 Kalax.0003s0147 Kalax.0383s0015 Kalax.0066s0020 Kalax.1209s0003 Kalax.0262s0051 Kalax.0061s0106 Kalax.0435s0025 Kalax.0050s0120 Kalax.0768s0003 Kalax.1088s0009
Kalax.0309s0034 Kalax.0677s0026 Kalax.0033s0004 Kalax.1588s0002 Kalax.1091s0003 Kalax.0049s0063 Kalax.0203s0048 Kalax.0177s0073 Kalax.0316s0020 Kalax.0084s0051 Kalax.0055s0132 Kalax.0623s0002 Kalax.0238s0036 Kalax.0127s0067 Kalax.0003s0083 Kalax.0017s0038 Kalax.0033s0069 Kalax.0009s0008 Kalax.0017s0186 Kalax.0221s0010 Kalax.0005s0061 Kalax.0147s0054 Kalax.0112s0030 Kalax.0002s0241 Kalax.0357s0019
Kalax.0089s0057 Kalax.0022s0124 Kalax.0202s0014 Kalax.0371s0051 Kalax.0061s0137 Kalax.0151s0054 Kalax.0439s0042 Kalax.0440s0014 Kalax.0204s0050 Kalax.0352s0049 Kalax.0225s0061 Kalax.0581s0022 Kalax.0850s0016 Kalax.0014s0106 Kalax.0102s0033 Kalax.0759s0002 Kalax.0215s0046 Kalax.0174s0046 Kalax.0028s0204 Kalax.0711s0017 Kalax.0415s0032 Kalax.0114s0085 Kalax.1623s0001 Kalax.0062s0092 Kalax.0700s0012
Kalax.1408s0002 Kalax.0569s0020 Kalax.0091s0047 Kalax.0832s0005 Kalax.0379s0013 Kalax.1074s0006 Kalax.0249s0022 Kalax.0001s0144 Kalax.0127s0066 Kalax.0004s0084 Kalax.0160s0025 Kalax.0648s0005 Kalax.0481s0010 Kalax.0047s0040 Kalax.0002s0191 Kalax.0548s0003 Kalax.0050s0119 Kalax.1065s0001 Kalax.0197s0038 Kalax.0181s0019 Kalax.0360s0045 Kalax.0099s0053 Kalax.0204s0004 Kalax.0333s0040 Kalax.0005s0009
Kalax.0210s0046 Kalax.0229s0050 Kalax.0487s0001 Kalax.0204s0030 Kalax.0097s0091 Kalax.0006s0118 Kalax.0610s0019 Kalax.1219s0011 Kalax.0008s0100 Kalax.0234s0050 Kalax.0467s0002 Kalax.0090s0051 Kalax.0747s0013 Kalax.0387s0018 Kalax.0230s0023 Kalax.0030s0128 Kalax.0076s0063 Kalax.0175s0017 Kalax.0603s0021 Kalax.0009s0252 Kalax.0131s0039 Kalax.1067s0008 Kalax.0005s0288 Kalax.0132s0012 Kalax.0003s0207
Kalax.0216s0056 Kalax.0441s0006 Kalax.0542s0013 Kalax.1110s0003 Kalax.1073s0004 Kalax.0053s0013 Kalax.0164s0046 Kalax.0069s0095 Kalax.0143s0046 Kalax.0220s0044 Kalax.0085s0078 Kalax.0154s0049 Kalax.0006s0154 Kalax.0061s0031 Kalax.0747s0005 Kalax.0442s0047 Kalax.0063s0088 Kalax.0347s0031 Kalax.0227s0010 Kalax.0569s0012 Kalax.0246s0012 Kalax.0044s0144 Kalax.0145s0034 Kalax.0036s0085 Kalax.0060s0029
Kalax.1110s0002 Kalax.0443s0016 Kalax.0435s0024 Kalax.0159s0041 Kalax.0710s0029 Kalax.1074s0005 Kalax.0076s0033 Kalax.0725s0006 Kalax.0052s0090 Kalax.0234s0068 Kalax.0162s0091 Kalax.0044s0046 Kalax.0045s0085 Kalax.0388s0032 Kalax.0060s0007 Kalax.0470s0024 Kalax.0012s0127 Kalax.0140s0091 Kalax.0020s0104 Kalax.0316s0021 Kalax.0168s0006 Kalax.0324s0027 Kalax.1002s0015 Kalax.0046s0012 Kalax.0339s0029
Kalax.0132s0048 Kalax.0049s0025 Kalax.0014s0195 Kalax.0029s0136 Kalax.0215s0047 Kalax.0037s0132 Kalax.1781s0002 Kalax.0831s0016 Kalax.1170s0004 Kalax.0190s0012 Kalax.0105s0080 Kalax.0085s0041 Kalax.0037s0065 Kalax.0399s0035 Kalax.0068s0011 Kalax.0682s0010 Kalax.0061s0109 Kalax.0114s0054 Kalax.0408s0020 Kalax.0289s0017 Kalax.0056s0019 Kalax.0017s0052 Kalax.0264s0030 Kalax.0363s0043 Kalax.0095s0031
Kalax.0229s0020 Kalax.0197s0042 Kalax.0682s0001 Kalax.0016s0219 Kalax.0089s0010 Kalax.0035s0086 Kalax.0655s0021 Kalax.0531s0010 Kalax.0560s0022 Kalax.0844s0015 Kalax.0005s0156 Kalax.0102s0034 Kalax.0899s0008 Kalax.0399s0009 Kalax.0484s0018 Kalax.0670s0003 Kalax.0175s0005 Kalax.0016s0047 Kalax.0040s0024 Kalax.1143s0007 Kalax.0081s0107 Kalax.0114s0077 Kalax.0071s0075 Kalax.0320s0046 Kalax.0387s0051
Kalax.1428s0005 Kalax.0013s0023 Kalax.0075s0018 Kalax.0216s0066 Kalax.0864s0011 Kalax.0032s0089 Kalax.0004s0305 Kalax.0113s0046 Kalax.0043s0018 Kalax.0442s0048 Kalax.0067s0093 Kalax.0094s0016 Kalax.0075s0051 Kalax.0218s0025 Kalax.0066s0066 Kalax.0089s0030 Kalax.0226s0009 Kalax.0166s0010 Kalax.0057s0095 Kalax.0025s0007 Kalax.0352s0050 Kalax.0137s0045 Kalax.0128s0083 Kalax.0463s0005 Kalax.0085s0012
Kalax.0977s0013 Kalax.0006s0226 Kalax.0244s0007 Kalax.0034s0163 Kalax.0026s0039 Kalax.0381s0029 Kalax.0049s0034 Kalax.0178s0084 Kalax.0130s0041 Kalax.0049s0035 Kalax.0013s0159 Kalax.0003s0266 Kalax.1656s0002 Kalax.0452s0028 Kalax.0502s0003 Kalax.1180s0007 Kalax.0417s0029 Kalax.1041s0004 Kalax.0502s0025 Kalax.0113s0045 Kalax.0434s0005 Kalax.0267s0054 Kalax.1325s0006 Kalax.0666s0016 Kalax.0243s0027
Kalax.0091s0054 Kalax.0229s0021 Kalax.1497s0006 Kalax.0087s0061 Kalax.0232s0051 Kalax.0020s0173 Kalax.0812s0004 Kalax.1219s0004 Kalax.0117s0048 Kalax.0088s0055 Kalax.0031s0019 Kalax.0181s0013 Kalax.0166s0046 Kalax.0151s0027 Kalax.0485s0010 Kalax.0133s0016 Kalax.0097s0053 Kalax.1389s0006 Kalax.0388s0040 Kalax.0719s0006 Kalax.0938s0015 Kalax.0010s0073 Kalax.0229s0009 Kalax.0154s0019 Kalax.0083s0034
Kalax.0013s0064 Kalax.0204s0060 Kalax.0053s0014 Kalax.0136s0056 Kalax.0157s0008 Kalax.0070s0037 Kalax.0333s0030 Kalax.0006s0206 Kalax.0550s0026 Kalax.0141s0044 Kalax.0165s0015 Kalax.0463s0003 Kalax.1221s0003 Kalax.0399s0010 Kalax.0929s0002 Kalax.1142s0013 Kalax.0588s0023 Kalax.0296s0011 Kalax.0441s0044 Kalax.1986s0001 Kalax.0772s0009 Kalax.0695s0016 Kalax.0063s0065 Kalax.0075s0069 Kalax.0858s0013
Kalax.0383s0016 Kalax.0808s0003 Kalax.0783s0019 Kalax.0095s0032 Kalax.0193s0001 Kalax.0122s0016 Kalax.0072s0064 Kalax.0150s0044 Kalax.1133s0008 Kalax.0443s0017

Regulon: Kalax.0222s0048 targets
